Other glycan degradation - Durio zibethinus (durian)
KEGG pathway dzi00511
Organism: Durio zibethinus (durian) (Eukaryotes > Plants > Eudicots > Mallow family)
Projected from a reference pathway through KEGG orthologs, so not all of it need apply to this organism.
Class: Metabolism > Glycan biosynthesis and metabolism

Genes:
* 111309977: uncharacterized protein LOC111309977 isoform X1 [K01190; EC 3.2.1.23]
* 111289488: probable alpha-mannosidase At5g13980 isoform X1 [K01191; EC 3.2.1.24]
* 111292001: alpha-mannosidase-like [K01191; EC 3.2.1.24]
* 111292936: probable alpha-mannosidase At5g13980 [K01191; EC 3.2.1.24]
* 111293290: alpha-mannosidase-like [K01191; EC 3.2.1.24]
* 111316506: alpha-mannosidase At3g26720-like isoform X1 [K01191; EC 3.2.1.24]
* 111317250: alpha-mannosidase-like [K01191; EC 3.2.1.24]
* FUC1 (111286523): alpha-L-fucosidase 1 [K01206; EC 3.2.1.51]
* 111291193: alpha-L-fucosidase 1-like [K01206; EC 3.2.1.51]
* 111316649: alpha-L-fucosidase 1-like [K01206; EC 3.2.1.51]
* ENGASE85A (111295293): cytosolic endo-beta-N-acetylglucosaminidase 1 [K01227; EC 3.2.1.96]
* 111296027: cytosolic endo-beta-N-acetylglucosaminidase 1-like isoform X1 [K01227; EC 3.2.1.96]
* 111314473: probable isoaspartyl peptidase/L-asparaginase 3 isoform X1 [K01444; EC 3.5.1.26]
* 111274640: beta-galactosidase 17-like isoform X1 [K12309; EC 3.2.1.23]
* 111280838: beta-galactosidase 17-like isoform X1 [K12309; EC 3.2.1.23]
* 111277060: beta-hexosaminidase 2-like [K12373; EC 3.2.1.52]
* 111293799: beta-hexosaminidase 1-like isoform X1 [K12373; EC 3.2.1.52]
* 111294306: beta-hexosaminidase 3-like [K12373; EC 3.2.1.52]
* 111294307: beta-hexosaminidase 3-like [K12373; EC 3.2.1.52]
* 111296981: beta-hexosaminidase 2-like [K12373; EC 3.2.1.52]
* 111310241: LOW QUALITY PROTEIN: beta-hexosaminidase 1-like [K12373; EC 3.2.1.52]
* 111281787: LOW QUALITY PROTEIN: alpha-L-fucosidase 2-like [K15923; EC 3.2.1.51]
* 111281788: LOW QUALITY PROTEIN: alpha-L-fucosidase 2-like [K15923; EC 3.2.1.51]
* 111295964: LOW QUALITY PROTEIN: alpha-L-fucosidase 2-like [K15923; EC 3.2.1.51]
* 111308988: alpha-L-fucosidase 2-like isoform X1 [K15923; EC 3.2.1.51]
* 111276772: LOW QUALITY PROTEIN: non-lysosomal glucosylceramidase-like [K17108; EC 3.2.1.45]
* 111276773: LOW QUALITY PROTEIN: non-lysosomal glucosylceramidase-like [K17108; EC 3.2.1.45]
* 111279931: non-lysosomal glucosylceramidase-like isoform X1 [K17108; EC 3.2.1.45]
* 111307886: non-lysosomal glucosylceramidase-like [K17108; EC 3.2.1.45]
* 111308562: non-lysosomal glucosylceramidase-like isoform X1 [K17108; EC 3.2.1.45]
